Oxidative phosphorylation in Chlamydomonas reinhardtii

Class: Energy metabolism. Proteins placed by automatic annotation (unreviewed entries).

Member: cytochrome-c oxidase (EC 7.1.1.9). Genes: cox1 (B2XY88)
  4 Fe(II)-[cytochrome c] + O2 + 8 H(+)(in) = 4 Fe(III)-[cytochrome c] + 2 H2O + 4 H(+)(out) [RHEA:11436]
